Organism: Glycine max
Source: PlantRegMap
Method: promoter motif matches that lie in conserved elements or pass the FunTFBS conservation filter

Targets with a functional binding site (FunTFBS) (105):
Glyma.01G017000, Glyma.01G031300, Glyma.01G045200, Glyma.01G078400, Glyma.01G194500, Glyma.01G209500, Glyma.02G034500, Glyma.02G046200, Glyma.02G057800, Glyma.02G069700, Glyma.02G171100, Glyma.02G206200, Glyma.02G214300, Glyma.02G277600, Glyma.02G296800, Glyma.02G302400, Glyma.02G308300, Glyma.03G015800, Glyma.03G017100, Glyma.03G166000, Glyma.03G245900, Glyma.04G023500, Glyma.04G079400, Glyma.04G205300, Glyma.04G244300,
Glyma.05G049300, Glyma.06G023400, Glyma.06G088800, Glyma.06G119000, Glyma.06G160200, Glyma.06G191200, Glyma.06G290300, Glyma.07G028800, Glyma.07G078200, Glyma.07G186700, Glyma.07G190100, Glyma.08G147300, Glyma.08G174300, Glyma.08G329600, Glyma.08G340200, Glyma.09G028400, Glyma.09G028700, Glyma.09G199300, Glyma.09G207100, Glyma.09G236900, Glyma.10G038700, Glyma.10G039500, Glyma.10G154100, Glyma.10G250800, Glyma.11G026600,
Glyma.11G043000, Glyma.11G092600, Glyma.11G110800, Glyma.11G140500, Glyma.12G018900, Glyma.12G037100, Glyma.12G116700, Glyma.12G164000, Glyma.12G197600, Glyma.13G004200, Glyma.13G125900, Glyma.13G176400, Glyma.13G215900, Glyma.13G225100, Glyma.13G251100, Glyma.13G330600, Glyma.13G366900, Glyma.13G367000, Glyma.14G004800, Glyma.14G016800, Glyma.14G037100, Glyma.14G037300, Glyma.14G043900, Glyma.14G181800, Glyma.14G192100,
Glyma.14G195200, Glyma.15G011700, Glyma.15G051900, Glyma.15G087100, Glyma.15G106800, Glyma.15G134400, Glyma.15G134600, Glyma.15G273700, Glyma.15G276000, Glyma.16G002500, Glyma.16G010500, Glyma.16G063400, Glyma.16G070200, Glyma.16G124700, Glyma.16G151200, Glyma.16G153100, Glyma.16G217900, Glyma.17G108700, Glyma.17G123400, Glyma.17G131200, Glyma.17G230900, Glyma.18G037800, Glyma.18G054900, Glyma.18G065600, Glyma.18G071400,
Glyma.18G077000, Glyma.18G108700, Glyma.19G082000, Glyma.20G044800, Glyma.20G063000

Targets with a motif in a conserved element (254):
Glyma.09G044600, Glyma.15G249800, Glyma.10G033700, Glyma.03G204700, Glyma.15G131600, Glyma.14G142900, Glyma.08G024400, Glyma.18G245100, Glyma.05G106900, Glyma.02G202200, Glyma.01G159700, Glyma.20G100500, Glyma.10G099800, Glyma.12G112700, Glyma.09G136400, Glyma.19G168700, Glyma.U017800, Glyma.09G212000, Glyma.03G144700, Glyma.18G015200, Glyma.13G342300, Glyma.06G040900, Glyma.06G064700, Glyma.14G109200, Glyma.17G120800,
Glyma.07G132100, Glyma.20G221000, Glyma.19G072700, Glyma.02G180500, Glyma.10G013600, Glyma.15G067700, Glyma.08G117100, Glyma.15G124000, Glyma.08G336300, Glyma.07G076700, Glyma.11G085900, Glyma.02G181600, Glyma.10G052600, Glyma.09G059000, Glyma.14G011800, Glyma.06G101500, Glyma.12G009400, Glyma.16G024600, Glyma.20G016500, Glyma.08G186300, Glyma.05G026200, Glyma.15G036500, Glyma.08G062500, Glyma.17G229100, Glyma.10G183100,
Glyma.08G021700, Glyma.04G235700, Glyma.02G271300, Glyma.17G120700, Glyma.09G227400, Glyma.04G132700, Glyma.06G138200, Glyma.11G032700, Glyma.13G010300, Glyma.20G234200, Glyma.17G251500, Glyma.06G016100, Glyma.13G281600, Glyma.12G075400, Glyma.09G025500, Glyma.04G055100, Glyma.14G090400, Glyma.13G165600, Glyma.15G165100, Glyma.06G047200, Glyma.10G195200, Glyma.13G360500, Glyma.01G004600, Glyma.12G065700, Glyma.10G296300,
Glyma.13G294800, Glyma.11G142400, Glyma.06G111100, Glyma.17G031000, Glyma.20G207200, Glyma.19G100200, Glyma.10G273300, Glyma.02G206300, Glyma.20G217300, Glyma.08G176500, Glyma.08G351200, Glyma.16G120200, Glyma.20G051600, Glyma.13G280000, Glyma.03G250200, Glyma.03G156600, Glyma.09G111500, Glyma.13G170600, Glyma.01G125800, Glyma.10G231900, Glyma.20G016400, Glyma.11G084500, Glyma.15G164100, Glyma.16G181900, Glyma.05G129400,
Glyma.03G196400, Glyma.08G084100, Glyma.10G045500, Glyma.13G309800, Glyma.12G076300, Glyma.11G061600, Glyma.12G203700, Glyma.18G228000, Glyma.17G100700, Glyma.08G308300, Glyma.10G247300, Glyma.01G180300, Glyma.13G300000, Glyma.07G172600, Glyma.01G167800, Glyma.18G119900, Glyma.18G265200, Glyma.10G161000, Glyma.17G183400, Glyma.13G243700, Glyma.16G124400, Glyma.03G236400, Glyma.19G000500, Glyma.11G204200, Glyma.08G289500,
Glyma.06G018100, Glyma.06G198300, Glyma.13G056500, Glyma.02G209600, Glyma.15G015300, Glyma.16G005300, Glyma.07G055900, Glyma.18G042100, Glyma.10G178100, Glyma.07G216100, Glyma.20G223800, Glyma.08G102400, Glyma.09G079500, Glyma.13G073200, Glyma.06G100500, Glyma.13G057600, Glyma.05G215500, Glyma.14G085700, Glyma.06G022400, Glyma.20G212100, Glyma.09G000700, Glyma.12G221700, Glyma.08G150000, Glyma.01G085200, Glyma.19G127200,
Glyma.19G247800, Glyma.03G047100, Glyma.03G217500, Glyma.08G249800, Glyma.03G154600, Glyma.20G235300, Glyma.09G018100, Glyma.12G191000, Glyma.03G050100, Glyma.13G336800, Glyma.08G243100, Glyma.20G194900, Glyma.05G217600, Glyma.06G129000, Glyma.20G142900, Glyma.12G068100, Glyma.14G074900, Glyma.17G013400, Glyma.07G121100, Glyma.19G030100, Glyma.11G077200, Glyma.04G087100, Glyma.03G074400, Glyma.19G112600, Glyma.06G271400,
Glyma.08G138500, Glyma.10G288400, Glyma.09G133600, Glyma.04G234800, Glyma.14G055900, Glyma.20G242800, Glyma.04G046500, Glyma.07G121000, Glyma.03G037500, Glyma.16G204600, Glyma.18G117100, Glyma.12G206000, Glyma.17G060600, Glyma.03G139500, Glyma.19G059600, Glyma.19G214100, Glyma.07G260600, Glyma.10G182800, Glyma.10G138200, Glyma.01G021200, Glyma.05G229900, Glyma.08G023600, Glyma.15G013400, Glyma.05G155400, Glyma.15G166200,
Glyma.11G237300, Glyma.11G079700, Glyma.15G148300, Glyma.07G229700, Glyma.19G142000, Glyma.15G037500, Glyma.13G139800, Glyma.02G012200, Glyma.17G010500, Glyma.09G109500, Glyma.12G161100, Glyma.19G095100, Glyma.13G133200, Glyma.14G094500, Glyma.18G147000, Glyma.11G158800, Glyma.20G147200, Glyma.04G098800, Glyma.11G012400, Glyma.04G017800, Glyma.15G097000, Glyma.02G043200, Glyma.13G099500, Glyma.01G215800, Glyma.12G221400,
Glyma.03G138900, Glyma.20G117500, Glyma.13G304400, Glyma.20G162200, Glyma.02G261400, Glyma.10G209800, Glyma.09G014100, Glyma.05G180800, Glyma.01G166300, Glyma.16G179500, Glyma.03G102700, Glyma.16G050500, Glyma.04G237700, Glyma.14G094400, Glyma.04G060600, Glyma.16G128800, Glyma.17G223400, Glyma.17G113500, Glyma.05G187200, Glyma.07G096500, Glyma.06G017500, Glyma.02G048700, Glyma.17G071800, Glyma.03G015900, Glyma.18G295900,
Glyma.19G028600, Glyma.06G285600, Glyma.18G205800, Glyma.14G073500

Regulon: Glyma.06G082300 targets
